MapMan bin: RNA processing > mRNA sequestration > mRNA-binding regulatory factor (UBP1)
Species: Hordeum vulgare
Database: MapMan bin assignment (PLAZA 5.0)
Identifier: 16.8.3
Parent bin: RNA processing > mRNA sequestration

Genes assigned to this bin (3):
- Horvu_MOREX_4H01G211600
- Horvu_MOREX_7H01G314300
- Horvu_MOREX_2H01G209700
